Fatty acid activation in Sinomicrobium oceani CGMCC 1 12145
Subsystem of EMBL GEMs Sinomicrobium oceani CGMCC 1 12145, a genome-scale metabolic model of Sinomicrobium oceani CGMCC 1 12145. It holds 3 reactions and 3 genes.
The model file names no subsystems; reactions are grouped by the subsystem or pathway that their identifiers have in BiGG, VMH, KEGG or MetaCyc, so a group may be only a fragment of its pathway.

1. Fatty acid  CoA ligase  hexadecanoate (FACOAL160), EC 6.2.1.3
   ATP + CoA + Hexadecanoate (n-C16:0) → AMP + Palmitoyl-CoA (n-C16:0CoA) + Diphosphate  (cytosol)
   Genes: WP_072315908.1 or WP_072316530.1 or WP_072316993.1

2. Fatty acid  CoA ligase  hexadecenoate (FACOAL161)
   ATP + CoA + Hexadecenoate (n-C16:1) → AMP + Hexadecenoyl-CoA (n-C16:1CoA) + Diphosphate  (cytosol)
   Genes: WP_072315908.1 or WP_072316530.1

3. Fatty acid  CoA ligase  octadecenoate (FACOAL181)
   ATP + CoA + Octadecenoate (n-C18:1) → AMP + Octadecenoyl-CoA (n-C18:1CoA) + Diphosphate  (cytosol)
   Genes: WP_072315908.1 or WP_072316530.1